NAD biosynthesis I (from aspartate)

Organism: Cucumis sativus
Source: Plant Reactome R-CSA-1119384

Inferred computationally, by protein orthology, from the curated rice pathway; names of forms and residue numbers follow that pathway's proteins.

Parent pathway: Cofactor biosyntheses

Steps, following the curated links (steps without a link are placed after those that make their inputs):

Step 1. O2+L-aspartate->H2O2+iminoaspartate
Reaction: L-Asp [cytosol] + O2 [cytosol] => iminoaspartate [cytoplasm] + H2O2 [cytosol]
Catalysed by: Csa_5G524850 [cytosol], oxidoreductase activity, acting on the CH-NH2 group of donors, oxygen as acceptor (EC 1.4.3)
Where:
  L-Asp = L-aspartate(1-)
  iminoaspartate = iminoaspartic acid
Followed by: step 2

Step 2. iminoaspartate+dihydroxy-acetone-phosphate->quinolinate+H2O+phosphate
Reaction: iminoaspartate [cytoplasm] + DHAP [cytosol] => 2 H2O [cytosol] + Pi [cytosol] + QUIN [cytosol]
Catalysed by: LOC101208114 [cytosol], quinolinate synthetase A activity
Where:
  DHAP = glycerone phosphate(2-)
  QUIN = quinolinate(2-)

Step 3. NAD(+) synthetase (glutamine-hydrolysing)
Reaction: ATP + H2O + L-Gln + NAAD => AMP + L-Glu + NAD+ + PPi
Location: cytosol
Catalysed by: LOC101207747, NAD+ synthase (glutamine-hydrolyzing) activity (EC 6.3.5.1)
Where:
  L-Gln = L-glutamine zwitterion
  NAAD = deamido-NAD(2-)
  L-Glu = L-glutamate(1-)

Genes (3): Csa_5G524850, LOC101207747, LOC101208114